GDP-alpha-D-mannose biosynthesis in Methylocaldum marinum

Class: Nucleotide-sugar biosynthesis. Proteins placed by automatic annotation (unreviewed entries).

Sub-pathway: GDP-alpha-D-mannose from alpha-D-mannose 1-phosphate (GTP route)
Step 1 of 1: mannose-1-phosphate guanylyltransferase (EC 2.7.7.13). Genes: sS8_0968 (A0A250KMM0)
  alpha-D-mannose 1-phosphate + GTP + H(+) = GDP-alpha-D-mannose + diphosphate [RHEA:15229]
